L-threonine degradation via oxydo-reductase pathway in Stenotrophomonas tumulicola

Class: Amino-acid degradation. Proteins placed by automatic annotation (unreviewed entries).

Sub-pathway: glycine from L-threonine
Step 1 of 2: L-threonine 3-dehydrogenase (EC 1.1.1.103). Genes: tdh (H4O11_09425, A0A7W3IHH3)
  L-threonine + NAD(+) = (2S)-2-amino-3-oxobutanoate + NADH + H(+) [RHEA:13161]
Step 2 of 2: glycine C-acetyltransferase (EC 2.3.1.29). Genes: kbl (H4O11_09435, A0A7W3IHM5)
  glycine + acetyl-CoA = (2S)-2-amino-3-oxobutanoate + CoA [RHEA:20736]
